One subsystem of Path2Models BMID000000141879, a genome-scale metabolic model of Psychrobacter cryohalolentis (strain K5): 7 reactions and 9 genes.
The model assigns no subsystems; reactions are grouped by the KEGG pathway of their KEGG reaction, so a group may be only a fragment of its pathway. Arrows are two-way because the pipeline did not curate directions.

1. 5,10-Methylenetetrahydrofolate:glycine hydroxymethyltransferase, EC 2.1.2.1
   (6R)-5,10-methylenetetrahydrofolate + H2O + glycine <=> L-serine + (6S)-5,6,7,8-tetrahydrofolate  (intracellular)
   Genes: glyA [Pcryo_0318] or gcvT [Pcryo_0806] or MetaCyc_GHE9_328_MONOMER

2. alpha-Aminopropiononitrile aminohydrolase, EC 3.5.5.1
   H(+) + 2 H2O + alpha-aminopropionitrile <=> NH4(+) + alanine  (intracellular)
   Genes: PCRYO_RS01160 [Pcryo_0222]

3. L-Asparagine amidohydrolase, EC 3.5.1.1, 3.5.1.38, 3.5.5.4
   NH4(+) + L-aspartate(1-) <=> L-asparagine zwitterion + H2O  (intracellular)
   Genes: PCRYO_RS07980 [Pcryo_1567] or asnB [Pcryo_0622] or MetaCyc_GHE9_1599_MONOMER

4. L-aspartate:ammonia ligase (AMP-forming), EC 6.3.1.1, 6.3.5.4
   H(+) + diphosphate(3-) + AMP + L-asparagine zwitterion <=> NH4(+) + ATP + L-aspartate(1-)  (intracellular)
   Genes: asnB [Pcryo_0622] or PCRYO_RS07980 [Pcryo_1567] or MetaCyc_GHE9_646_MONOMER

5. gamma-Amino-gamma-cyanobutanoate aminohydrolase, EC 3.5.5.1
   2 H2O + gamma-Amino-gamma-cyanobutanoate <=> NH4(+) + glutamate(1-)  (intracellular)
   Genes: PCRYO_RS01160 [Pcryo_0222]

6. (5-Glutamyl)-peptide:amino-acid 5-glutamyltransferase, EC 2.3.2.2
   H2O + gamma-Glutamyl-beta-cyanoalanine <=> H(+) + 3-cyano-L-alaninate + L-glutamate  (intracellular)
   Genes: ggt [Pcryo_1221]

7. gamma-Glutamyl-beta-aminopropiononitrile amidohydrolase, EC 2.3.2.2
   H2O + gamma-glutamyl-beta-aminopropiononitrile <=> β-aminopropionitrile + L-glutamate  (intracellular)
   Genes: ggt [Pcryo_1221]

Genes: PCRYO_RS07980, asnB, MetaCyc_GHE9_1599_MONOMER, glyA, gcvT, MetaCyc_GHE9_328_MONOMER, PCRYO_RS01160, ggt, MetaCyc_GHE9_646_MONOMER

Subsystem: Cyanoamino acid metabolism